# C5-Branched dibasic acid metabolism - Acetobacterium malicum subsp. dehalogenans
KEGG pathway amaj00660
Organism: Acetobacterium malicum subsp. dehalogenans (Prokaryotes > Bacteria > Clostridia > Acetobacterium)
Derived from the reference map by orthology, which does not show that the pathway is active here.
Only part of this genome's gene assignments is listed here.
Class: Metabolism > Carbohydrate metabolism

Reactions
  D-erythro-3-Methylmalate <=> 2-Oxobutanoate. 2-Oxobutanoate + CO2 + NADH + H+ <=> D-erythro-3-Methylmalate + NAD+ (R00994, EC 1.1.1.85). Catalysed by 3-isopropylmalate dehydrogenase: leuB (ACIUZZ_13735).
  Pyruvate => (S)-2-Acetolactate. (S)-2-Acetolactate + CO2 <=> 2 Pyruvate (R00226, EC 2.2.1.6). Catalysed by acetolactate synthase I/III small subunit: ilvN (ACIUZZ_11195).
  (S)-2-Acetolactate => (R)-Acetoin. (S)-2-Acetolactate <=> (R)-Acetoin + CO2 (R02948, EC 4.1.1.5). Catalysed by acetolactate decarboxylase: budA (ACIUZZ_09805).
